PpGpp biosynthesis in Prauserella muralis

Class: Purine metabolism. Proteins placed by automatic annotation (unreviewed entries).

Sub-pathway: ppGpp from GTP
Step 1 of 2: GTP diphosphokinase (EC 2.7.6.5). Genes: BAY60_31060 (A0A2V4AIE1)
  GTP + ATP = guanosine 3'-diphosphate 5'-triphosphate + AMP [RHEA:22088]
